Peptidoglycan recycling in Acinetobacter baylyi ADP1

Class: Cell wall biogenesis. Proteins placed by automatic annotation (unreviewed entries).

Member: UDP-N-acetylmuramate L-alanyl-gamma-D-glutamyl-meso-2,6-diaminoheptanedioate ligase (EC 6.3.2.45). Genes: mpl (ACIAD3663, Q6F6M5)
  UDP-N-acetyl-alpha-D-muramate + L-alanyl-gamma-D-glutamyl-meso-2,6-diaminopimelate + ATP = UDP-N-acetyl-alpha-D-muramoyl-L-alanyl-gamma-D-glutamyl-meso-2,6-diaminopimelate + ADP + phosphate + H(+) [RHEA:29563]
Other members. Genes: nagZ (ACIAD0551, Q6FEN2)
